Organism: Lysinibacillus macroides. Proteins placed by automatic annotation (unreviewed entries).

Sub-pathway: protein N(6)-(lipoyl)lysine from lipoate
Step 1 of 2: lipoate--protein ligase (EC 6.3.1.20). Genes: ADM90_11350 (A0A0N0UWW1)
  L-lysyl-[lipoyl-carrier protein] + (R)-lipoate + ATP = N(6)-[(R)-lipoyl]-L-lysyl-[lipoyl-carrier protein] + AMP + diphosphate + H(+) [RHEA:49288]

Pathway: protein lipoylation via exogenous pathway (protein modification) in Lysinibacillus macroides.
